Biosynthesis of ansamycins - Amycolatopsis sp. YIM 10
KEGG pathway amyy01051
Organism: Amycolatopsis sp. YIM 10 (Prokaryotes > Bacteria > Actinomycetota > Amycolatopsis)
Projected from a reference pathway through KEGG orthologs, so not all of it need apply to this organism.
Class: Metabolism > Metabolism of terpenoids and polyketides

Reactions
- UDP-glucose => UDP-3-ketoglucose. UDP-glucose + NAD+ <=> UDP-3-ketoglucose + NADH + H+ (R06594, EC 1.1.1.-). Catalysed by oxidoreductase: rifL (YIM_39445).
- UDP-3-ketoglucose => UDP-kanosamine. UDP-3-ketoglucose + L-Glutamate <=> UDP-kanosamine + 2-Oxoglutarate (R06586, EC 2.6.1.-). Catalysed by 3-amino-5-hydroxybenzoate synthase: rifK (YIM_39450).
- UDP-kanosamine <=> Kanosamine (R06587). Catalysed by AHBA synthesis associated protein: gph4 (YIM_39440).
- Kanosamine => Kanosamine 6-phosphate. ATP + Kanosamine <=> ADP + Kanosamine 6-phosphate (R06588, EC 2.7.1.179). Catalysed by kanosamine 6-kinase: rifN (YIM_39455).
- Aminofructose 6-phosphate => Iminoerythrose 4-phosphate. Aminofructose 6-phosphate + D-Ribose 5-phosphate <=> Iminoerythrose 4-phosphate + Sedoheptulose 7-phosphate (R06590, EC 2.2.1.1). Catalysed by transketolase: tkt (YIM_18080), fas1 (YIM_12630), fas2 (YIM_12635), dxs1 (YIM_20535), dxs2 (YIM_20550), tktB1 (YIM_20555), dxs3 (YIM_30010), tktB2 (YIM_30015).
- AminoDAHP => AminoDHQ. AminoDAHP <=> AminoDHQ + Orthophosphate (R06592). Catalysed by 5-deoxy-5-amino-3-dehydroquinate synthase: aroB2 (YIM_39435).
- AminoDHQ => 5-Amino-5-deoxy-3-dehydroshikimate. AminoDHQ <=> 5-Amino-5-deoxy-3-dehydroshikimate + H2O (R06593). Catalysed by 5-deoxy-5-amino-3-dehydroquinate dehydratase: yqhS (YIM_39460).
- 5-Amino-5-deoxy-3-dehydroshikimate => 3-Amino-5-hydroxybenzoate. 5-Amino-5-deoxy-3-dehydroshikimate <=> 3-Amino-5-hydroxybenzoate + H2O (R06595, EC 4.2.1.144). Catalysed by 3-amino-5-hydroxybenzoate synthase: rifK.
